One subsystem of EMBL GEMs Anaeroarcus burkinensis DSM 6283, a genome-scale metabolic model of Anaeroarcus burkinensis DSM 6283: 21 reactions and 26 genes.
The model file names no subsystems; reactions are grouped by the subsystem or pathway that their identifiers have in BiGG, VMH, KEGG or MetaCyc, so a group may be only a fragment of its pathway.

1. Enolase, EC 4.2.1.11
   D-Glycerate 2-phosphate ⇌ H2O + Phosphoenolpyruvate  (cytosol)
   Genes: WP_027937171.1

2. Pyruvate kinase, EC 2.7.1.40
   ADP + H+ + Phosphoenolpyruvate → ATP + Pyruvate  (cytosol)
   Genes: WP_026319343.1

3. L-lactate dehydrogenase, EC 1.1.1.27
   L-Lactate + Nicotinamide adenine dinucleotide ⇌ H+ + Nicotinamide adenine dinucleotide - reduced + Pyruvate  (cytosol)
   Genes: WP_027937000.1 or WP_027937495.1

4. Phosphoenolpyruvate synthase, EC 2.7.9.2
   ATP + H2O + Pyruvate → AMP + 2 H+ + Phosphoenolpyruvate + Phosphate  (cytosol)
   Genes: WP_027936861.1

5. Glucose 6 phosphate isomerase, EC 5.3.1.9
   Beta D glucose 6 phosphate ⇌ D-Fructose 6-phosphate  (cytosol)

6. Phosphofructokinase, EC 2.7.1.11
   ATP + D-Fructose 6-phosphate → ADP + D-Fructose 1,6-bisphosphate + H+  (cytosol)
   Genes: WP_018704382.1 or WP_027936759.1

7. Fructose-bisphosphate aldolase, EC 4.1.2.13
   D-Fructose 1,6-bisphosphate ⇌ Dihydroxyacetone phosphate + Glyceraldehyde 3-phosphate  (cytosol)
   Genes: WP_018704317.1 or WP_027938207.1

8. Triose-phosphate isomerase, EC 5.3.1.1
   Dihydroxyacetone phosphate ⇌ Glyceraldehyde 3-phosphate  (cytosol)
   Genes: WP_027937168.1 or WP_027937169.1

9. Glyceraldehyde-3-phosphate dehydrogenase, EC 1.2.1.59
   Glyceraldehyde 3-phosphate + Nicotinamide adenine dinucleotide + Phosphate ⇌ 3-Phospho-D-glyceroyl phosphate + H+ + Nicotinamide adenine dinucleotide - reduced  (cytosol)
   Genes: WP_018702235.1

10. Phosphoglycerate kinase, EC 2.7.2.3
   3-Phospho-D-glycerate + ATP ⇌ 3-Phospho-D-glyceroyl phosphate + ADP  (cytosol)
   Genes: WP_027937168.1

11. Fructose-bisphosphatase, EC 3.1.3.11
   D-Fructose 1,6-bisphosphate + H2O → D-Fructose 6-phosphate + Phosphate  (cytosol)
   Genes: WP_018702581.1

12. Phosphofructokinase (ppi-dependent, EC 2.7.1.90
   D-Fructose 6-phosphate + Diphosphate → D-Fructose 1,6-bisphosphate + H+ + Phosphate  (cytosol)
   Genes: WP_027938494.1

13. Glucose-6-phosphate isomerase, EC 5.3.1.9
   D-Glucose 6-phosphate ⇌ D-Fructose 6-phosphate  (cytosol)
   Genes: WP_027937132.1

14. Hexokinase (D-glucose:ATP), EC 2.7.1.2
   ATP + D-Glucose → ADP + D-Glucose 6-phosphate + H+  (cytosol)
   Genes: WP_018704184.1

15. PEPCK re, EC 4.1.1.32
   GTP + Oxaloacetate → CO2 + GDP + Phosphoenolpyruvate  (cytosol)
   Genes: WP_027937862.1

16. Phosphoglycerate mutase, EC 5.4.2.12
   D-Glycerate 2-phosphate ⇌ 3-Phospho-D-glycerate  (cytosol)
   Genes: WP_018703465.1 or WP_027937170.1 or WP_081411269.1 or WP_081411307.1

17. 1,4-alpha-glucan branching enzyme (glycogen -> bglycogen), EC 2.4.1.18
   Glycogen → Branching glycogen  (cytosol)
   Genes: WP_027938537.1

18. Glycogen debranching enzyme (bglycogen -> glycogen), EC 2.4.1.18
   Branching glycogen → Glycogen  (cytosol)

19. Glycogen phosphorylase
   Glycogen + Phosphate → D-Glucose 1-phosphate  (cytosol)
   Genes: WP_027938537.1 or WP_027938538.1

20. Glucose-1-phosphate adenylyltransferase, EC 2.7.7.27
   ATP + D-Glucose 1-phosphate + H+ → ADPglucose + Diphosphate  (cytosol)
   Genes: WP_026319523.1 or WP_026319524.1

21. Glycogen synthase (ADPGlc), EC 2.4.1.21
   ADPglucose → ADP + Glycogen + H+  (cytosol)
   Genes: WP_027938536.1

Subsystem: Glycolysis / Gluconeogenesis